Galactose metabolism in Pseudooceanicola marinus

Class: Carbohydrate metabolism. Proteins placed by automatic annotation (unreviewed entries).

Member: UDP-glucose 4-epimerase (EC 5.1.3.2). Genes: galE_1 (PSM7751_03573, A0A1X7A2B6)
  UDP-alpha-D-glucose = UDP-alpha-D-galactose [RHEA:22168]
